# Tyrosine metabolism - Nyctereutes procyonoides (raccoon dog)
KEGG pathway npo00350
Organism: Nyctereutes procyonoides (raccoon dog) (Eukaryotes > Animals > Mammals > Carnivora)
The steps and any description are KEGG's general ones. This genome's genes are matched to them by orthology.
Class: Metabolism > Amino acid metabolism

[Tyrosine degradation, tyrosine => homogentisate (module M00044, complete in this genome)]
(1) L-Tyrosine => 3-(4-Hydroxyphenyl)pyruvate. L-Tyrosine + 2-Oxoglutarate <=> 3-(4-Hydroxyphenyl)pyruvate + L-Glutamate (R00734, EC 2.6.1.1, 2.6.1.5). Catalysed by tyrosine aminotransferase: TAT (129496590); aspartate aminotransferase, cytoplasmic: GOT1 (129493807), GOT1L1 (129516121); aspartate aminotransferase, mitochondrial: GOT2 (129514024). Alternatively: L-Tyrosine + H2O + Oxygen <=> 3-(4-Hydroxyphenyl)pyruvate + Ammonia + Hydrogen peroxide (R00729, EC 1.4.3.2). Catalysed by L-amino-acid oxidase: IL4I1 (129500106), 129520896.
(2) 3-(4-Hydroxyphenyl)pyruvate => Homogentisate. 3-(4-Hydroxyphenyl)pyruvate + Oxygen <=> Homogentisate + CO2 (R02521, EC 1.13.11.27). Catalysed by 4-hydroxyphenylpyruvate dioxygenase: HPD (129507854).
(3) Homogentisate => 4-Maleylacetoacetate. Homogentisate + Oxygen <=> 4-Maleylacetoacetate (R02519, EC 1.13.11.5). Catalysed by homogentisate 1,2-dioxygenase: HGD (129503952).
(4) 4-Maleylacetoacetate <=> 4-Fumarylacetoacetate (R03181, EC 5.2.1.2). Catalysed by maleylacetoacetate isomerase: GSTZ1 (129496107).
(5) 4-Fumarylacetoacetate => Acetoacetate + Fumarate. Acetoacetate + Fumarate <=> 4-Fumarylacetoacetate + H2O (R01364, EC 3.7.1.2). Catalysed by fumarylacetoacetase: FAH (129510520).

[Catecholamine biosynthesis, tyrosine => dopamine => noradrenaline => adrenaline (module M00042, complete in this genome)]
(1) L-Tyrosine => 3,4-Dihydroxy-L-phenylalanine. L-Tyrosine + Oxygen <=> 3,4-Dihydroxy-L-phenylalanine + H2O (R00731, EC 1.14.18.1). Catalysed by tyrosinase: TYR (129506715). Alternatively: Tetrahydrobiopterin + L-Tyrosine + Oxygen <=> 3,4-Dihydroxy-L-phenylalanine + Dihydrobiopterin + H2O (R01815, EC 1.14.16.2). Catalysed by tyrosine 3-monooxygenase: TH (129503139).
(2) 3,4-Dihydroxy-L-phenylalanine => Dopamine. 3,4-Dihydroxy-L-phenylalanine <=> Dopamine + CO2 (R02080, EC 4.1.1.28). Catalysed by aromatic-L-amino-acid/L-tryptophan decarboxylase: DDC (129494384).
(3) Dopamine => L-Noradrenaline. Dopamine + 2 Ascorbate + Oxygen <=> L-Noradrenaline + 2 Monodehydroascorbate + H2O (R02535, EC 1.14.17.1). Catalysed by dopamine beta-monooxygenase: DBH (129517647).
(4) L-Noradrenaline => L-Adrenaline. S-Adenosyl-L-methionine + L-Noradrenaline <=> S-Adenosyl-L-homocysteine + L-Adrenaline (R02533, EC 2.1.1.28). Catalysed by phenylethanolamine N-methyltransferase: PNMT (129511313).

[Thyroid hormone biosynthesis, tyrosine => triiodothyronine/thyroxine (module M00043, complete in this genome)]
(1) L-Tyrosine => 3-Iodo-L-tyrosine. Hydroiodic acid + 3-Iodo-L-tyrosine <=> Iodine + L-Tyrosine (R03539, EC 1.11.1.8). Catalysed by thyroid peroxidase: TPO (129511138).
(2) 3-Iodo-L-tyrosine => 3,5-Diiodo-L-tyrosine. Hydroiodic acid + 3,5-Diiodo-L-tyrosine <=> 3-Iodo-L-tyrosine + Iodine (R03973, EC 1.11.1.8). Catalysed by thyroid peroxidase: TPO.
(3) 3,5-Diiodo-L-tyrosine => Triiodothyronine. 3-Iodo-L-tyrosine + 3,5-Diiodo-L-tyrosine + Hydrogen peroxide <=> Triiodothyronine + Dehydroalanine + 2 H2O (R03953, EC 1.11.1.8). Catalysed by thyroid peroxidase: TPO.
(4) From the product of step 2: 3,5-Diiodo-L-tyrosine => Thyroxine. 2 3,5-Diiodo-L-tyrosine + Hydrogen peroxide <=> Thyroxine + Dehydroalanine + 2 H2O (R03208, EC 1.11.1.8). Catalysed by thyroid peroxidase: TPO.

[Further reactions]
3,4-Dihydroxyphenylacetaldehyde => 3,4-Dihydroxyphenylacetate. 3,4-Dihydroxyphenylacetaldehyde + NAD+ + H2O <=> 3,4-Dihydroxyphenylacetate + NADH + H+ (R03300, EC 1.2.1.5). Catalysed by aldehyde dehydrogenase (NAD(P)+): 129502882, ALDH3B1 (129503219), ALDH3A1 (129496767).
3,4-Dihydroxyphenylacetate => Homovanillate. S-Adenosyl-L-methionine + 3,4-Dihydroxyphenylacetate <=> S-Adenosyl-L-homocysteine + Homovanillate (R03304, EC 2.1.1.6). Catalysed by catechol O-methyltransferase: TOMT (129506680), COMT (129507720).
3,4-Dihydroxyphenylacetaldehyde => 3,4-Dihydroxyphenylacetate. 3,4-Dihydroxyphenylacetaldehyde + NADP+ + H2O <=> 3,4-Dihydroxyphenylacetate + NADPH + H+ (R03302, EC 1.2.1.5). Catalysed by aldehyde dehydrogenase (NAD(P)+): 129502882, ALDH3B1, ALDH3A1.
L-Dopachrome <=> 5,6-Dihydroxyindole-2-carboxylate (R03673, EC 5.3.3.12). Catalysed by dopachrome tautomerase: DCT (129516505).
5,6-Dihydroxyindole-2-carboxylate => 5,6-Indolequinone-2-carboxylic acid. 2 5,6-Dihydroxyindole-2-carboxylate + Oxygen <=> 2 5,6-Indolequinone-2-carboxylic acid + 2 H2O (R08965, EC 1.14.18.-). Catalysed by tyrosinase-related protein 1: TYRP1 (129495245).
5,6-Dihydroxyindole => Indole-5,6-quinone. 2 5,6-Dihydroxyindole + Oxygen <=> 2 Indole-5,6-quinone + 2 H2O (R04884, EC 1.14.18.1). Catalysed by tyrosinase: TYR.
L-Tyrosine => Tyramine. L-Tyrosine <=> Tyramine + CO2 (R00736, EC 4.1.1.28). Catalysed by aromatic-L-amino-acid/L-tryptophan decarboxylase: DDC.
Tyramine => 4-Hydroxyphenylacetaldehyde. Tyramine + H2O + Oxygen <=> 4-Hydroxyphenylacetaldehyde + Ammonia + Hydrogen peroxide (R02382, EC 1.4.3.21, 1.4.3.4). Catalysed by monoamine oxidase: MAOB (129518550), MAOA (129518630); primary-amine oxidase: 129512067, 129512088, AOC2 (129512307).
4-Hydroxyphenylacetaldehyde <=> 4-Hydroxyphenylacetate. 4-Hydroxyphenylacetaldehyde + NAD+ + H2O <=> 4-Hydroxyphenylacetate + NADH + H+ (R02695, EC 1.2.1.5). Catalysed by aldehyde dehydrogenase (NAD(P)+): 129502882, ALDH3B1, ALDH3A1.
3-Fumarylpyruvate => Pyruvate + Fumarate. 3-Fumarylpyruvate + H2O <=> Fumarate + Pyruvate (R01085, EC 3.7.1.5). Catalysed by acylpyruvate hydrolase: FAHD1 (129519457).
Gentisate aldehyde => 2,5-Dihydroxybenzoate. 2,5-Dihydroxybenzoate + Hydrogen peroxide <=> Gentisate aldehyde + Oxygen + H2O (R02657, EC 1.2.3.1). Catalysed by aldehyde oxidase: 129522687, 129522704, 129522777.
4-Hydroxyphenylacetaldehyde <=> 4-Hydroxyphenylacetate. 4-Hydroxyphenylacetaldehyde + NADP+ + H2O <=> 4-Hydroxyphenylacetate + NADPH + H+ (R02697, EC 1.2.1.5). Catalysed by aldehyde dehydrogenase (NAD(P)+): 129502882, ALDH3B1, ALDH3A1.
L-Tyrosine => Dopaquinone. 3,4-Dihydroxy-L-phenylalanine + L-Tyrosine + Oxygen <=> Dopaquinone + 3,4-Dihydroxy-L-phenylalanine + H2O (R02078, EC 1.14.18.1). Catalysed by tyrosinase: TYR.
3-(4-Hydroxyphenyl)pyruvate <=> 2-Hydroxy-3-(4-hydroxyphenyl)propenoate (R03342, EC 5.3.2.1). Catalysed by phenylpyruvate tautomerase: MIF (129508069).
Dopamine => 3,4-Dihydroxyphenylacetaldehyde. Dopamine + H2O + Oxygen <=> 3,4-Dihydroxyphenylacetaldehyde + Ammonia + Hydrogen peroxide (R04300, EC 1.4.3.21, 1.4.3.4). Catalysed by monoamine oxidase: MAOB, MAOA; primary-amine oxidase: 129512067, 129512088, AOC2.
Dopamine => 3-Methoxytyramine. S-Adenosyl-L-methionine + Dopamine <=> S-Adenosyl-L-homocysteine + 3-Methoxytyramine (R04301, EC 2.1.1.6). Catalysed by catechol O-methyltransferase: TOMT, COMT.
3-Methoxytyramine => 3-Methoxy-4-hydroxyphenylacetaldehyde. 3-Methoxytyramine + H2O + Oxygen <=> 3-Methoxy-4-hydroxyphenylacetaldehyde + Hydrogen peroxide + Ammonia (R04890, EC 1.4.3.4). Catalysed by monoamine oxidase: MAOB, MAOA.
3-Methoxy-4-hydroxyphenylacetaldehyde => Homovanillate. 3-Methoxy-4-hydroxyphenylacetaldehyde + NAD+ + H2O <=> Homovanillate + NADH + H+ (R04888, EC 1.2.1.5). Catalysed by aldehyde dehydrogenase (NAD(P)+): 129502882, ALDH3B1, ALDH3A1.
3-Methoxy-4-hydroxyphenylacetaldehyde => Homovanillate. 3-Methoxy-4-hydroxyphenylacetaldehyde + NADP+ + H2O <=> Homovanillate + NADPH + H+ (R04889, EC 1.2.1.5). Catalysed by aldehyde dehydrogenase (NAD(P)+): 129502882, ALDH3B1, ALDH3A1.
L-Noradrenaline => 3,4-Dihydroxymandelaldehyde. L-Noradrenaline + H2O + Oxygen <=> 3,4-Dihydroxymandelaldehyde + Ammonia + Hydrogen peroxide (R02532, EC 1.4.3.4). Catalysed by monoamine oxidase: MAOB, MAOA.
3,4-Dihydroxymandelaldehyde <=> 3,4-Dihydroxymandelate. 3,4-Dihydroxymandelaldehyde + NAD+ + H2O <=> 3,4-Dihydroxymandelate + NADH + H+ (R04882, EC 1.2.1.5). Catalysed by aldehyde dehydrogenase (NAD(P)+): 129502882, ALDH3B1, ALDH3A1.
3,4-Dihydroxymandelate <=> 3-Methoxy-4-hydroxymandelate. S-Adenosyl-L-methionine + 3,4-Dihydroxymandelate <=> S-Adenosyl-L-homocysteine + 3-Methoxy-4-hydroxymandelate (R04887, EC 2.1.1.6). Catalysed by catechol O-methyltransferase: TOMT, COMT.
3,4-Dihydroxymandelaldehyde <=> 3,4-Dihydroxymandelate. 3,4-Dihydroxymandelaldehyde + NADP+ + H2O <=> 3,4-Dihydroxymandelate + NADPH + H+ (R04883, EC 1.2.1.5). Catalysed by aldehyde dehydrogenase (NAD(P)+): 129502882, ALDH3B1, ALDH3A1.
L-Noradrenaline => L-Normetanephrine. S-Adenosyl-L-methionine + L-Noradrenaline <=> S-Adenosyl-L-homocysteine + L-Normetanephrine (R02534, EC 2.1.1.6). Catalysed by catechol O-methyltransferase: TOMT, COMT.
L-Normetanephrine => 3-Methoxy-4-hydroxyphenylglycolaldehyde. L-Normetanephrine + H2O + Oxygen <=> 3-Methoxy-4-hydroxyphenylglycolaldehyde + Ammonia + Hydrogen peroxide (R04893, EC 1.4.3.4). Catalysed by monoamine oxidase: MAOB, MAOA.
3-Methoxy-4-hydroxyphenylglycolaldehyde => 3-Methoxy-4-hydroxymandelate. 3-Methoxy-4-hydroxyphenylglycolaldehyde + NAD+ + H2O <=> 3-Methoxy-4-hydroxymandelate + NADH + H+ (R04891, EC 1.2.1.5). Catalysed by aldehyde dehydrogenase (NAD(P)+): 129502882, ALDH3B1, ALDH3A1.
3-Methoxy-4-hydroxyphenylglycolaldehyde => 3-Methoxy-4-hydroxymandelate. 3-Methoxy-4-hydroxyphenylglycolaldehyde + NADP+ + H2O <=> 3-Methoxy-4-hydroxymandelate + NADPH + H+ (R04892, EC 1.2.1.5). Catalysed by aldehyde dehydrogenase (NAD(P)+): 129502882, ALDH3B1, ALDH3A1.
L-Adrenaline => 3,4-Dihydroxymandelaldehyde. L-Adrenaline + H2O + Oxygen <=> 3,4-Dihydroxymandelaldehyde + Methylamine + Hydrogen peroxide (R02919, EC 1.4.3.4). Catalysed by monoamine oxidase: MAOB, MAOA.
L-Adrenaline => L-Metanephrine. S-Adenosyl-L-methionine + L-Adrenaline <=> S-Adenosyl-L-homocysteine + L-Metanephrine (R02920, EC 2.1.1.6). Catalysed by catechol O-methyltransferase: TOMT, COMT.
L-Metanephrine => 3-Methoxy-4-hydroxyphenylglycolaldehyde. L-Metanephrine + H2O + Oxygen <=> 3-Methoxy-4-hydroxyphenylglycolaldehyde + Hydrogen peroxide + Methylamine (R04894, EC 1.4.3.4). Catalysed by monoamine oxidase: MAOB, MAOA.
3,4-Dihydroxyphenylethyleneglycol <=> 3,4-Dihydroxymandelaldehyde. 3,4-Dihydroxyphenylethyleneglycol + NAD+ <=> 3,4-Dihydroxymandelaldehyde + NADH + H+ (R04880, EC 1.1.1.1). Catalysed by S-(hydroxymethyl)glutathione dehydrogenase / alcohol dehydrogenase: 129507961, 129501406, 129501965; alcohol dehydrogenase 1/7: 129501959; alcohol dehydrogenase 4: 129501966.
3,4-Dihydroxyphenylethyleneglycol => 3-Methoxy-4-hydroxyphenylethyleneglycol. S-Adenosyl-L-methionine + 3,4-Dihydroxyphenylethyleneglycol <=> S-Adenosyl-L-homocysteine + 3-Methoxy-4-hydroxyphenylethyleneglycol (R04881, EC 2.1.1.6). Catalysed by catechol O-methyltransferase: TOMT, COMT.

[Compounds on the reference map, across all species]
Pyruvate; Succinate; L-Tyrosine; Fumarate; Phenol; Acetoacetate; Succinate semialdehyde; 3,4-Dihydroxy-L-phenylalanine; Tyramine; Hydroquinone; Homogentisate; L-Noradrenaline; 2,5-Dihydroxybenzoate; 4-Hydroxyphenylacetate; L-Adrenaline; 4-Coumarate; Dopaquinone; 4-Maleylacetoacetate; 3,5-Diiodo-L-tyrosine; 4-Fumarylacetoacetate; 3,4-Dihydroxyphenylacetate; 3-(4-Hydroxyphenyl)pyruvate; Maleic acid; L-Dopachrome; Thyroxine; Rosmarinate; Maleylpyruvate; N-Methyltyramine; Triiodothyronine; 3-Fumarylpyruvate; 3-Iodo-L-tyrosine; 2-Oxohept-3-enedioate; 4-Chlorophenylacetate; Dopamine; 4-Hydroxyphenylacetaldehyde; (R)-3-(4-Hydroxyphenyl)lactate; 3,4-Dihydroxyphenylacetaldehyde; 3-(3,4-Dihydroxyphenyl)pyruvate; 5-Carboxy-2-oxohept-3-enedioate; 5,6-Dihydroxyindole-2-carboxylate; 5-Carboxymethyl-2-hydroxymuconate; 3-Amino-3-(4-hydroxyphenyl)propanoate; 2-Hydroxy-5-carboxymethylmuconate semialdehyde; 4-(L-Alanin-3-yl)-2-hydroxy-cis,cis-muconate 6-semialdehyde; 5-(L-Alanin-3-yl)-2-hydroxy-cis,cis-muconate 6-semialdehyde; 4-Hydroxyphenylacetyl-CoA; 2-Hydroxy-3-(4-hydroxyphenyl)propenoate; 3,4-Dihydroxyphenylethyleneglycol; 3,4-Dihydroxymandelaldehyde; 5,6-Dihydroxyindole; Indole-5,6-quinone; 3,4-Dihydroxymandelate; 3-Methoxy-4-hydroxyphenylacetaldehyde; Homovanillate; 3-Methoxy-4-hydroxyphenylglycolaldehyde; 3-Methoxy-4-hydroxymandelate; Gentisate aldehyde; 3-Methoxytyramine; L-Metanephrine; L-Normetanephrine; 3-Hydroxyphenylacetate; 3-Methoxy-4-hydroxyphenylethyleneglycol; 4-Hydroxyphenylacetylglutamic acid; p-Hydroxyphenylacetylglycine; 2-Hydroxyhepta-2,4-dienedioate; 2-Carboxy-2,3-dihydro-5,6-dihydroxyindole; 4-Hydroxyphenylethanol; Salidroside; Stizolobate; Stizolobinate; Hordenine; 2,4-Dihydroxyhept-2-enedioate; 3,4-Dihydroxyphenylpropanoate; Cysteinyldopa; Phaeomelanin; Eumelanin; 5,6-Indolequinone-2-carboxylic acid; (R)-3-(3,4-Dihydroxyphenyl)lactate

[Modules complete in this genome]
Thyroid hormone biosynthesis, tyrosine => triiodothyronine/thyroxine (M00043)
Catecholamine biosynthesis, tyrosine => dopamine => noradrenaline => adrenaline (M00042)
Tyrosine degradation, tyrosine => homogentisate (M00044)

[Related pathways]
Citrate cycle (TCA cycle); Phenylalanine metabolism; Phenylalanine, tyrosine and tryptophan biosynthesis; Pyruvate metabolism; Butanoate metabolism
